# Starch and sucrose metabolism - Staphylococcus simulans
KEGG pathway ssif00500
Organism: Staphylococcus simulans (Prokaryotes > Bacteria > Bacilli > Staphylococcus)
The steps and any description are KEGG's general ones. This genome's genes are matched to them by orthology.
Class: Metabolism > Carbohydrate metabolism

[Reactions]
D-Glucose 1-phosphate => UDP-glucose. UTP + D-Glucose 1-phosphate <=> Diphosphate + UDP-glucose (R00289, EC 2.7.7.9). Catalysed by UTP--glucose-1-phosphate uridylyltransferase: galU (AL483_09985), galU (AL483_12290).
D-Glucose 1-phosphate <=> D-Glucose 6-phosphate (R08639, EC 5.4.2.2). Catalysed by phosphoglucomutase: AL483_06620.
D-Glucose => D-Glucose 6-phosphate. ATP + D-Glucose <=> ADP + D-Glucose 6-phosphate (R00299, EC 2.7.1.2). Catalysed by glucokinase: AL483_04080.
D-Glucose 6-phosphate <=> D-Fructose 6-phosphate (R00771, EC 5.3.1.9). Catalysed by glucose-6-phosphate isomerase: AL483_07125.
alpha,alpha'-Trehalose 6-phosphate => D-Glucose + D-Glucose 6-phosphate. H2O + alpha,alpha'-Trehalose 6-phosphate <=> D-Glucose + D-Glucose 6-phosphate (R00837, EC 3.2.1.93). Catalysed by trehalose-6-phosphate hydrolase: treC (AL483_09390).
alpha,alpha-Trehalose => alpha,alpha'-Trehalose 6-phosphate. alpha,alpha-Trehalose + Protein N(pi)-phospho-L-histidine <=> alpha,alpha'-Trehalose 6-phosphate + Protein histidine (R02780, EC 2.7.1.201). Catalysed by sugar PTS system EIIA component: AL483_04605; trehalose PTS system EIIBC or EIIBCA component: AL483_09395.
Maltose => Maltose 6'-phosphate. Protein N(pi)-phospho-L-histidine + Maltose <=> Protein histidine + Maltose 6'-phosphate (R04111, EC 2.7.1.208). Catalysed by sugar PTS system EIIA component: AL483_04605.
Sucrose => D-Glucose + D-Fructose. Sucrose + H2O <=> D-Fructose + D-Glucose (R00801, EC 3.2.1.26). Catalysed by beta-fructofuranosidase: AL483_02155, AL483_05050.
D-Fructose => D-Fructose 6-phosphate. ATP + D-Fructose <=> ADP + D-Fructose 6-phosphate (R00760, EC 2.7.1.4). Catalysed by fructokinase: AL483_05045.
Sucrose => Sucrose 6-phosphate. Sucrose + Protein N(pi)-phospho-L-histidine <=> Sucrose 6-phosphate + Protein histidine (R00811, EC 2.7.1.211). Catalysed by sucrose PTS system EIIBCA or EIIBC component: AL483_05040, AL483_11670.
Sucrose 6-phosphate => D-Fructose + D-Glucose 6-phosphate. Sucrose 6-phosphate + H2O <=> D-Fructose + D-Glucose 6-phosphate (R03921, EC 3.2.1.26). Catalysed by beta-fructofuranosidase: AL483_02155, AL483_05050.
